Organism: Rattus norvegicus (translated from human by orthology)
Evidence: text mining, prediction, high-throughput screens or automatic expansion of pathway diagrams; not curated as such by hand

Text-mined or predicted regulation:
1. Phosphorylation at Tyr111 by [this gene product] [RLIMS-P; PMID 11672423]
2. Phosphorylation at Tyr145 by Fgfr3 [KEA; PMID 17570479]; Insr [KEA; PMID 17570479]

Target: Dyrk1a
Identifier: Q63470
Protein name: Dual specificity tyrosine-phosphorylation-regulated kinase 1A